# 1 > 1 > 1 > 4 > 8

Organism: Solanum tuberosum
Source: MapMan bin assignment (Mercator4 v7, UniTato)

Genes assigned to this bin (1):
- Soltu.DM.02G032830

Identifier: 1.1.1.4.8
Parent bin: Photosynthesis > photophosphorylation > photosystem II > repair and reassembly cycle
